RNA biosynthesis > DNA-dependent RNA polymerase (Pol) complexes > Pol IV catalytic components > subunit 1
Quercus lobata, MapMan bin assignment (PLAZA 5.0)

Identifier: 15.1.4.1
Parent bin: RNA biosynthesis > DNA-dependent RNA polymerase (Pol) complexes > Pol IV catalytic components

Genes assigned to this bin (2):
- LOC115989355 (DNA-directed RNA polymerase IV subunit 1-like)
- QL12p017019
